Organism: Rattus norvegicus (translated from human by orthology)
Evidence: text mining, prediction, high-throughput screens or automatic expansion of pathway diagrams; not curated as such by hand

Text-mined or predicted regulation:
- Transcription factors without a cited paper, each regulates transcription of [this gene product]: Mitf [PAZAR, DoRothEA confidence D]

Target: A0A8I5Y6W7
Identifier: A0A8I5Y6W7